Regulon: ONIVA02G28840 targets (part 1 of 8)
Species: Oryza nivara
Database: PlantRegMap
Method: promoter scan with the factor's binding motif, no further support

Genes with the motif in their promoter (15542):
ONIVA12G09460, ONIVA01G26000, ONIVA06G13150, ONIVA04G16750, ONIVA11G07390, ONIVA01G05520, ONIVA03G10800, ONIVA03G31120, ONIVA05G03420, ONIVA03G19720, ONIVA02G20890, ONIVA04G16270, ONIVA07G00430, ONIVA04G18020, ONIVA07G16490, ONIVA03G43530, ONIVA06G12880, ONIVA11G13160, ONIVA03G24900, ONIVA01G35340, ONIVA04G26600, ONIVA08G03980, ONIVA02G36930, EPlONIG00000001946, ONIVA06G04990,
ONIVA04G04700, ONIVA03G25680, ONIVA12G08450, ONIVA03G26860, ONIVA01G01590, ONIVA01G21360, ONIVA03G28070, ONIVA02G08300, ONIVA02G16280, ONIVA08G05840, ONIVA08G08060, ONIVA01G00820, ONIVA08G05300, ONIVA09G15580, ONIVA04G19280, ONIVA01G14910, ONIVA03G05490, ONIVA06G24730, ONIVA04G22910, ONIVA09G19600, ONIVA11G13570, ONIVA08G05180, ONIVA12G07430, ONIVA10G09370, ONIVA08G19070,
ONIVA04G15040, ONIVA07G23950, ONIVA03G33820, ONIVA11G05210, ONIVA08G02360, ONIVA01G38710, ONIVA09G12760, ONIVA03G37050, ONIVA04G16500, ONIVA08G04250, ONIVA01G07250, ONIVA02G32830, ONIVA02G15730, ONIVA07G05750, ONIVA12G04320, ONIVA11G11220, ONIVA08G04160, ONIVA01G08540, ONIVA03G19430, ONIVA05G28240, ONIVA03G42070, ONIVA08G13210, ONIVA02G14290, ONIVA02G31470, ONIVA06G22520,
ONIVA06G11900, ONIVA08G18460, ONIVA04G28550, ONIVA02G08610, ONIVA07G01380, ONIVA10G00940, ONIVA07G06690, ONIVA10G11770, ONIVA06G20050, ONIVA01G12840, ONIVA04G12380, ONIVA06G00450, ONIVA03G18140, ONIVA11G07620, ONIVA08G09690, ONIVA12G18970, ONIVA10G06700, ONIVA04G21820, ONIVA08G04900, ONIVA02G25880, ONIVA06G25550, ONIVA01G10040, ONIVA01G06790, ONIVA03G31460, ONIVA04G15750,
ONIVA04G17510, ONIVA03G07600, ONIVA05G15820, ONIVA02G32760, ONIVA09G07970, ONIVA03G24920, ONIVA10G01480, ONIVA08G18510, ONIVA04G22970, ONIVA06G06930, ONIVA03G07100, ONIVA11G13950, ONIVA09G06250, ONIVA01G39460, ONIVA03G18770, ONIVA10G04800, ONIVA01G39100, ONIVA05G07420, ONIVA04G14050, ONIVA07G05950, ONIVA11G17520, ONIVA01G36990, ONIVA06G21160, ONIVA06G18520, ONIVA01G40040,
ONIVA09G04580, ONIVA08G18380, ONIVA05G20300, ONIVA06G04000, ONIVA01G00810, ONIVA11G15610, ONIVA01G21740, ONIVA04G28770, ONIVA06G26920, ONIVA08G03840, ONIVA04G12070, ONIVA08G26020, ONIVA04G13450, ONIVA09G05010, ONIVA01G23790, ONIVA03G33470, ONIVA04G24480, ONIVA01G50580, ONIVA03G11730, ONIVA03G01190, ONIVA06G13530, ONIVA06G07730, ONIVA03G16560, ONIVA06G15710, ONIVA01G35740,
ONIVA12G04790, ONIVA02G07130, ONIVA01G38120, ONIVA06G30260, ONIVA09G06500, ONIVA06G31120, ONIVA07G18720, ONIVA12G12280, ONIVA11G18230, ONIVA01G42750, ONIVA09G09280, ONIVA08G24930, ONIVA02G03350, ONIVA03G10140, ONIVA09G00870, ONIVA04G06720, ONIVA08G10950, ONIVA02G09690, ONIVA03G36880, ONIVA01G06540, ONIVA06G07010, ONIVA01G00090, ONIVA09G07950, ONIVA03G20930, ONIVA04G09680,
ONIVA08G12010, ONIVA08G24610, ONIVA01G05940, ONIVA08G13470, ONIVA12G06090, ONIVA01G38030, ONIVA02G33480, ONIVA07G02050, ONIVA01G05400, ONIVA02G37420, ONIVA08G03280, ONIVA11G04090, EPlONIG00000000774, ONIVA05G18450, ONIVA02G07300, ONIVA09G08410, ONIVA06G11240, ONIVA02G38900, ONIVA01G26640, ONIVA06G17220, ONIVA02G30450, ONIVA08G25790, ONIVA05G14630, ONIVA02G11810, ONIVA08G14500,
ONIVA02G00200, ONIVA07G04870, ONIVA11G09490, ONIVA01G10010, ONIVA03G32760, ONIVA03G19180, ONIVA10G09910, ONIVA04G22700, ONIVA01G29020, ONIVA10G22040, ONIVA03G03340, ONIVA01G12790, ONIVA06G09470, ONIVA08G03260, ONIVA01G17720, ONIVA04G17480, ONIVA09G14470, ONIVA02G38930, ONIVA05G22830, ONIVA11G05750, ONIVA03G24610, ONIVA04G06920, ONIVA01G51900, ONIVA02G10090, ONIVA02G40730,
ONIVA07G20580, ONIVA12G16480, ONIVA02G09070, ONIVA06G20400, ONIVA05G00680, ONIVA04G05770, ONIVA06G10540, ONIVA11G04980, ONIVA11G04580, ONIVA02G41260, ONIVA01G07220, ONIVA12G17280, ONIVA05G16670, ONIVA02G22430, ONIVA05G23780, ONIVA03G38370, ONIVA02G18460, ONIVA07G06120, ONIVA03G07550, ONIVA02G31260, ONIVA11G03520, ONIVA01G08820, ONIVA04G04780, ONIVA06G28000, ONIVA01G50410,
ONIVA02G03650, ONIVA02G33450, ONIVA04G24110, ONIVA07G25820, ONIVA03G03620, ONIVA09G12040, ONIVA10G03950, ONIVA04G13390, ONIVA01G27230, ONIVA11G06570, ONIVA08G10740, ONIVA12G00580, ONIVA12G11480, ONIVA02G05300, ONIVA02G19940, ONIVA04G18860, ONIVA11G19610, ONIVA11G08390, ONIVA12G14350, ONIVA05G16060, ONIVA03G10500, ONIVA02G30890, ONIVA01G51390, ONIVA06G04090, ONIVA06G31540,
ONIVA07G13210, ONIVA05G26770, ONIVA10G08720, ONIVA06G28720, ONIVA12G06710, ONIVA09G08570, EPlONIG00000000967, ONIVA08G19780, ONIVA06G19020, ONIVA01G16480, ONIVA04G01090, ONIVA03G29340, ONIVA12G03430, ONIVA03G02580, ONIVA08G12790, ONIVA11G04720, ONIVA06G20640, ONIVA01G37620, ONIVA12G08050, ONIVA08G17720, ONIVA03G21940, ONIVA06G14820, ONIVA05G08180, ONIVA02G05120, ONIVA12G17130,
ONIVA08G11980, ONIVA11G15630, ONIVA12G13270, ONIVA04G09520, ONIVA03G30830, ONIVA03G42600, ONIVA07G24940, ONIVA04G13720, ONIVA01G04120, ONIVA05G20090, ONIVA05G12270, ONIVA01G07670, ONIVA06G02020, ONIVA07G02220, EPlONIG00000001841, ONIVA01G38660, ONIVA10G11210, ONIVA09G04830, ONIVA09G12610, ONIVA11G06490, ONIVA03G03760, ONIVA01G25860, ONIVA06G10690, ONIVA10G20530, ONIVA12G06650,
ONIVA07G14470, ONIVA10G06430, ONIVA01G46810, ONIVA11G06840, ONIVA07G18510, ONIVA05G18750, ONIVA01G26340, ONIVA12G11330, EPlONIG00000000874, ONIVA05G06660, ONIVA10G05280, ONIVA03G07900, ONIVA12G16660, ONIVA09G04700, ONIVA12G00280, ONIVA12G05320, ONIVA08G20370, ONIVA09G04030, ONIVA06G01810, ONIVA08G22640, ONIVA07G10270, ONIVA07G00270, ONIVA04G29420, ONIVA12G16390, ONIVA06G22200,
ONIVA08G26200, ONIVA06G05890, ONIVA10G01850, ONIVA01G10900, ONIVA02G36590, ONIVA01G21970, ONIVA10G18000, ONIVA11G18040, ONIVA01G39630, ONIVA09G16620, ONIVA03G30310, ONIVA07G21760, ONIVA08G12490, ONIVA02G11850, ONIVA09G14360, ONIVA11G15540, ONIVA08G26890, ONIVA04G09790, ONIVA10G14460, ONIVA10G18630, ONIVA02G39420, ONIVA03G34510, ONIVA02G11670, ONIVA01G34590, ONIVA07G23430,
ONIVA08G20220, ONIVA07G23060, ONIVA06G07550, ONIVA06G08830, ONIVA10G08090, ONIVA03G25170, ONIVA06G12150, ONIVA06G20910, ONIVA02G23300, ONIVA06G10560, ONIVA10G09550, ONIVA08G24490, ONIVA02G18960, ONIVA11G19450, ONIVA10G20380, ONIVA12G04640, ONIVA02G31790, ONIVA07G05520, ONIVA02G12330, ONIVA02G28480, ONIVA10G13430, ONIVA11G11180, ONIVA04G16970, ONIVA12G05740, ONIVA02G02950,
ONIVA02G21570, ONIVA05G00330, ONIVA07G26840, ONIVA10G13080, ONIVA05G06910, ONIVA11G05160, ONIVA01G23200, ONIVA01G04940, ONIVA05G02060, EPlONIG00000001212, ONIVA01G25190, ONIVA01G22690, ONIVA01G22750, ONIVA12G09160, ONIVA12G06920, ONIVA01G43210, ONIVA12G17110, ONIVA11G17180, ONIVA09G18750, ONIVA01G50180, ONIVA05G10440, ONIVA06G09420, ONIVA03G22520, ONIVA05G13860, ONIVA07G09150,
ONIVA04G09630, ONIVA06G04060, ONIVA05G04450, ONIVA11G07830, ONIVA01G27310, ONIVA01G17540, ONIVA03G25650, EPlONIG00000001714, ONIVA07G26000, ONIVA11G11400, ONIVA08G18110, ONIVA07G09120, ONIVA03G35320, ONIVA11G03980, ONIVA08G20340, ONIVA12G16440, ONIVA03G03740, ONIVA02G11260, ONIVA05G08910, ONIVA07G27050, ONIVA05G16390, ONIVA06G08990, ONIVA08G25380, ONIVA01G02140, ONIVA10G18040,
ONIVA08G24460, ONIVA07G02420, ONIVA02G06600, ONIVA09G01740, ONIVA07G22800, ONIVA10G10370, ONIVA02G34190, ONIVA02G11270, ONIVA04G29150, ONIVA12G11110, ONIVA05G20310, ONIVA06G02880, ONIVA10G20730, ONIVA06G23460, ONIVA01G24790, ONIVA12G17990, ONIVA10G11900, ONIVA04G13630, ONIVA04G21490, ONIVA01G11960, ONIVA08G25480, ONIVA07G10300, ONIVA11G12400, ONIVA03G30550, ONIVA02G23880,
ONIVA02G27470, ONIVA02G32510, ONIVA06G08540, ONIVA03G35850, ONIVA07G10020, ONIVA05G20230, ONIVA05G06950, ONIVA02G11590, ONIVA02G05070, ONIVA10G00820, ONIVA01G04260, ONIVA04G27480, ONIVA06G30560, ONIVA06G22880, ONIVA05G16800, ONIVA02G41100, ONIVA11G16280, ONIVA11G00710, ONIVA10G01840, ONIVA02G09550, ONIVA12G14470, ONIVA12G11860, ONIVA03G22940, ONIVA12G16740, ONIVA05G17640,
ONIVA11G22850, ONIVA01G35610, ONIVA07G12290, ONIVA01G17090, ONIVA12G13960, ONIVA09G19170, ONIVA10G04340, ONIVA06G07140, ONIVA11G05190, ONIVA10G10070, ONIVA01G25790, ONIVA06G22440, ONIVA03G05260, ONIVA05G07400, ONIVA01G12260, ONIVA01G08840, ONIVA01G09930, ONIVA08G17800, ONIVA11G05360, ONIVA02G08340, ONIVA04G12270, ONIVA10G00420, ONIVA03G04500, ONIVA11G03920, ONIVA09G10910,
ONIVA05G08800, ONIVA02G19640, ONIVA07G03360, ONIVA05G20620, ONIVA01G12200, ONIVA03G23700, ONIVA11G06660, ONIVA01G13600, ONIVA06G29400, ONIVA01G51220, ONIVA02G02320, ONIVA11G12650, ONIVA02G11710, ONIVA08G08790, ONIVA01G00630, ONIVA03G28840, ONIVA10G20190, ONIVA10G10530, ONIVA06G23880, ONIVA03G09130, ONIVA01G26510, ONIVA04G15960, ONIVA02G18690, ONIVA09G01350, ONIVA02G35310,
ONIVA01G26710, ONIVA02G39530, ONIVA08G13940, ONIVA06G06760, ONIVA08G15900, ONIVA11G05720, ONIVA08G21170, ONIVA04G09490, ONIVA02G41350, ONIVA08G16430, ONIVA01G47750, ONIVA01G07100, ONIVA09G02820, ONIVA03G24840, ONIVA09G07110, ONIVA06G03030, ONIVA10G08280, ONIVA05G07820, ONIVA06G06650, ONIVA06G22870, ONIVA04G14940, ONIVA06G30590, ONIVA07G07770, ONIVA11G14650, ONIVA01G07000,
ONIVA03G04910, ONIVA02G19540, ONIVA02G13270, ONIVA03G07300, ONIVA05G23120, ONIVA08G06530, EPlONIG00000001363, ONIVA07G15110, ONIVA10G17490, ONIVA10G18390, ONIVA05G03820, ONIVA07G19590, ONIVA04G03090, ONIVA03G18960, ONIVA07G26180, ONIVA09G12360, ONIVA12G14710, ONIVA06G10920, EPlONIG00000000078, ONIVA05G15020, ONIVA01G12870, ONIVA07G05550, ONIVA11G03820, ONIVA05G00830, ONIVA05G03450,
ONIVA12G02700, ONIVA07G09620, ONIVA05G14940, ONIVA08G08840, ONIVA01G11040, ONIVA12G04030, ONIVA02G38210, ONIVA02G19020, ONIVA03G29570, EPlONIG00000000261, ONIVA01G01830, ONIVA01G19500, ONIVA01G18950, ONIVA10G15980, ONIVA02G39840, ONIVA10G20090, ONIVA01G37890, ONIVA04G12920, ONIVA01G19620, ONIVA07G11010, ONIVA07G18920, ONIVA07G14760, ONIVA01G04530, ONIVA03G36910, ONIVA04G09100,
ONIVA01G04290, ONIVA03G26080, ONIVA12G14910, ONIVA02G22850, ONIVA03G27600, ONIVA11G17920, ONIVA01G35550, ONIVA02G39590, ONIVA04G11030, ONIVA07G00460, ONIVA07G11890, ONIVA06G06820, ONIVA10G15360, ONIVA10G21290, ONIVA07G17480, ONIVA01G11200, ONIVA06G02340, ONIVA09G02030, EPlONIG00000001247, ONIVA04G02560, ONIVA11G09170, ONIVA10G20240, ONIVA02G15490, ONIVA07G26090, ONIVA05G19380,
ONIVA03G19460, ONIVA04G19840, ONIVA03G05930, ONIVA03G26120, ONIVA04G13780, ONIVA08G16900, ONIVA05G13170, ONIVA08G15610, ONIVA12G17160, ONIVA06G06400, ONIVA12G18270, ONIVA07G09400, ONIVA02G12490, ONIVA01G34570, ONIVA04G02570, ONIVA11G00540, ONIVA03G04040, ONIVA06G09140, ONIVA06G22140, ONIVA08G20350, ONIVA12G14010, ONIVA11G22210, ONIVA01G22420, ONIVA03G30210, ONIVA04G28170,
ONIVA11G12640, ONIVA10G20740, ONIVA04G04830, ONIVA09G03590, ONIVA08G19390, ONIVA12G15670, ONIVA06G30010, ONIVA04G28050, ONIVA03G13110, ONIVA09G17210, ONIVA05G07030, ONIVA02G29490, ONIVA02G08520, EPlONIG00000000328, ONIVA11G18430, ONIVA01G10700, ONIVA01G13670, ONIVA02G23740, ONIVA07G05350, ONIVA07G14570, ONIVA01G41170, ONIVA03G10190, ONIVA03G37520, ONIVA10G02710, ONIVA01G51360,
ONIVA02G02620, ONIVA08G11770, ONIVA01G33520, ONIVA07G16340, ONIVA12G18440, ONIVA09G10220, ONIVA01G11210, ONIVA10G16190, ONIVA04G04620, ONIVA04G09820, ONIVA01G00340, EPlONIG00000001558, ONIVA02G14170, ONIVA06G11160, ONIVA08G09680, ONIVA11G13900, ONIVA07G24110, ONIVA03G18560, ONIVA11G16120, ONIVA10G20520, ONIVA06G29110, ONIVA09G00110, ONIVA07G13110, ONIVA06G21550, ONIVA08G24150,
ONIVA03G04180, ONIVA01G20650, ONIVA02G12460, ONIVA12G10570, ONIVA08G20730, ONIVA03G41500, ONIVA10G10670, ONIVA02G33810, ONIVA08G14170, ONIVA02G11970, ONIVA06G09170, ONIVA08G08180, ONIVA08G24040, ONIVA09G16440, ONIVA09G19360, ONIVA06G31020, ONIVA04G21100, ONIVA05G16370, ONIVA01G30180, ONIVA09G08640, ONIVA02G28370, ONIVA03G43010, ONIVA01G08260, ONIVA10G14750, ONIVA06G04710,
ONIVA08G20530, ONIVA05G11050, ONIVA12G15970, ONIVA05G15270, ONIVA11G22990, ONIVA05G19610, ONIVA10G19010, ONIVA02G28410, ONIVA04G17100, ONIVA11G18670, ONIVA08G12800, ONIVA03G38210, ONIVA07G04040, ONIVA06G23060, ONIVA03G02270, ONIVA03G31050, EPlONIG00000000638, ONIVA09G15350, ONIVA02G17260, ONIVA02G24430, ONIVA08G12830, ONIVA02G17520, ONIVA10G12260, ONIVA01G01490, ONIVA02G37910,
ONIVA11G11530, ONIVA01G33630, ONIVA03G40740, ONIVA09G05600, ONIVA09G13940, ONIVA06G23420, ONIVA07G19100, ONIVA02G25560, ONIVA04G07750, ONIVA01G36320, ONIVA04G17960, ONIVA11G06680, ONIVA08G01370, ONIVA05G28130, ONIVA01G26850, ONIVA02G02360, ONIVA06G24540, ONIVA06G02530, ONIVA06G05350, ONIVA06G24960, ONIVA11G00360, ONIVA01G43700, ONIVA02G12860, ONIVA03G23210, ONIVA01G04330,
ONIVA01G42460, ONIVA06G19090, ONIVA01G01580, ONIVA06G04280, ONIVA12G03900, ONIVA07G26610, ONIVA02G25630, ONIVA01G32390, ONIVA03G20760, ONIVA08G15470, ONIVA01G18590, ONIVA11G09590, ONIVA10G04710, ONIVA04G02450, ONIVA06G27180, ONIVA11G07190, ONIVA06G12700, ONIVA08G13820, ONIVA01G44680, ONIVA02G13810, ONIVA02G19950, ONIVA09G17140, ONIVA02G29900, ONIVA04G21750, ONIVA07G08620,
ONIVA03G07160, ONIVA07G20290, ONIVA12G18790, ONIVA11G16110, ONIVA02G05280, ONIVA06G16940, ONIVA09G00500, ONIVA01G06340, ONIVA07G02570, ONIVA03G21260, ONIVA12G01870, ONIVA01G50950, ONIVA06G01520, ONIVA05G16490, ONIVA01G47160, ONIVA07G15460, ONIVA05G07160, ONIVA04G05910, ONIVA10G06400, ONIVA04G17340, ONIVA12G16160, ONIVA02G05770, ONIVA06G08800, ONIVA10G08790, ONIVA12G13700,
ONIVA01G49010, ONIVA12G00950, ONIVA03G34960, ONIVA08G00110, ONIVA01G41870, ONIVA09G09340, ONIVA03G22320, ONIVA04G19080, ONIVA05G29400, EPlONIG00000000534, ONIVA04G23370, ONIVA08G08660, ONIVA03G14360, ONIVA12G13070, ONIVA11G10110, ONIVA12G18160, ONIVA04G00600, ONIVA10G08360, ONIVA02G07230, ONIVA02G10980, ONIVA06G26590, ONIVA03G13430, ONIVA04G26800, ONIVA01G17110, ONIVA10G20040,
ONIVA09G20160, ONIVA12G01920, ONIVA05G25040, ONIVA02G20910, ONIVA10G19060, ONIVA06G05020, ONIVA11G14810, ONIVA02G31020, ONIVA08G21150, ONIVA07G18410, ONIVA08G16630, ONIVA12G13920, ONIVA12G00090, ONIVA10G07990, ONIVA01G15500, ONIVA06G21400, ONIVA01G06160, ONIVA01G13690, ONIVA04G17870, ONIVA12G16730, ONIVA02G01260, ONIVA03G37890, ONIVA02G00560, ONIVA03G37790, ONIVA02G28130,
ONIVA08G20030, ONIVA01G15810, ONIVA06G23040, ONIVA10G06560, ONIVA02G08660, ONIVA05G06550, ONIVA02G31860, ONIVA03G05240, ONIVA01G26260, ONIVA06G09050, ONIVA03G16520, ONIVA07G03950, ONIVA01G14280, ONIVA03G22410, ONIVA02G26310, ONIVA07G05650, ONIVA12G06430, ONIVA04G28070, ONIVA10G09280, ONIVA02G14390, ONIVA06G02240, ONIVA06G17100, ONIVA03G06640, ONIVA04G21550, ONIVA09G07160,
ONIVA02G20560, ONIVA12G05000, ONIVA06G25890, ONIVA05G03220, ONIVA01G39910, ONIVA08G10250, ONIVA12G01590, ONIVA03G21800, ONIVA10G07900, ONIVA11G18460, ONIVA01G18840, ONIVA06G10410, ONIVA04G24370, ONIVA05G13550, ONIVA08G19740, ONIVA01G00420, ONIVA07G01360, ONIVA06G30040, ONIVA04G15600, ONIVA03G07730, ONIVA06G04210, ONIVA03G38960, ONIVA06G31130, ONIVA11G05940, ONIVA07G11420,
ONIVA12G09740, ONIVA02G03240, ONIVA06G19160, ONIVA06G06410, ONIVA06G28530, ONIVA10G04280, ONIVA09G12230, ONIVA09G06350, ONIVA03G27570, ONIVA01G42770, ONIVA12G02280, ONIVA12G04880, ONIVA03G15800, ONIVA01G05170, ONIVA05G02740, ONIVA04G25360, ONIVA05G12420, ONIVA01G42650, ONIVA01G11670, ONIVA05G08400, ONIVA03G04330, ONIVA11G00150, ONIVA01G47940, ONIVA12G07690, ONIVA08G24900,
ONIVA04G23210, ONIVA07G12270, ONIVA10G12580, ONIVA02G31300, ONIVA05G11080, ONIVA08G08610, ONIVA06G27080, ONIVA01G01350, ONIVA01G11740, ONIVA01G05570, ONIVA02G29620, ONIVA11G22200, ONIVA11G02180, ONIVA07G23580, ONIVA12G13830, ONIVA02G34930, ONIVA08G14490, ONIVA05G14030, ONIVA11G08520, ONIVA05G26470, ONIVA03G23380, EPlONIG00000000140, ONIVA07G01120, ONIVA06G22750, ONIVA10G17480,
ONIVA02G06450, ONIVA06G29630, ONIVA01G14850, ONIVA04G07700, ONIVA08G25950, ONIVA06G13330, ONIVA06G18240, ONIVA11G04890, ONIVA11G06880, ONIVA01G46790, ONIVA04G00680, ONIVA10G21050, ONIVA07G23030, ONIVA03G20260, ONIVA03G04120, ONIVA01G22630, ONIVA10G10480, ONIVA03G17070, ONIVA11G20610, ONIVA05G15610, ONIVA01G47010, ONIVA02G06260, ONIVA10G01530, ONIVA09G08190, ONIVA11G02790,
ONIVA07G00710, ONIVA06G31210, ONIVA06G00960, ONIVA02G16620, ONIVA01G10740, ONIVA03G25990, ONIVA05G10560, ONIVA09G01210, ONIVA08G21600, ONIVA01G08580, ONIVA01G10050, ONIVA11G13040, ONIVA04G11890, ONIVA02G07520, ONIVA01G20400, ONIVA01G08510, ONIVA03G40050, ONIVA08G17280, ONIVA11G19150, ONIVA04G09290, ONIVA05G10090, ONIVA10G17190, ONIVA01G43520, ONIVA03G15290, ONIVA02G18060,
ONIVA05G14130, ONIVA03G33280, ONIVA07G18090, ONIVA09G12680, ONIVA10G17250, ONIVA02G39820, ONIVA01G02210, ONIVA11G02450, ONIVA08G05400, ONIVA07G19120, ONIVA12G04330, ONIVA03G26380, ONIVA07G07710, ONIVA06G25860, ONIVA01G05910, ONIVA02G23680, ONIVA01G23800, ONIVA08G18500, ONIVA01G36420, ONIVA06G22760, ONIVA05G09430, ONIVA10G00060, ONIVA03G17580, ONIVA05G03210, ONIVA05G12800,
ONIVA05G23360, ONIVA03G16610, ONIVA02G30300, ONIVA09G08200, ONIVA08G11600, ONIVA11G15110, ONIVA03G00050, ONIVA12G11160, ONIVA01G16800, ONIVA02G15940, ONIVA11G12930, ONIVA02G11880, ONIVA06G07800, ONIVA03G17960, ONIVA05G10450, ONIVA04G04390, ONIVA03G28430, ONIVA06G18970, ONIVA02G04840, ONIVA11G04710, ONIVA04G04290, ONIVA07G10090, ONIVA09G08930, ONIVA05G09410, ONIVA10G20600,
ONIVA09G05510, ONIVA03G00360, ONIVA10G07480, ONIVA03G00770, ONIVA06G26750, ONIVA05G11630, ONIVA02G37250, ONIVA04G23670, ONIVA05G07360, ONIVA09G07450, ONIVA10G20570, ONIVA06G07400, ONIVA06G19330, ONIVA11G20860, ONIVA02G35920, ONIVA09G16550, ONIVA05G14980, ONIVA05G00200, ONIVA01G43720, ONIVA04G24890, ONIVA05G11110, ONIVA12G09110, ONIVA04G11370, ONIVA05G21230, ONIVA03G31230,
ONIVA05G22230, ONIVA12G08260, ONIVA06G02730, ONIVA05G09870, ONIVA07G20680, ONIVA07G07570, ONIVA01G10200, ONIVA01G39400, ONIVA01G21300, ONIVA03G11920, ONIVA01G07950, ONIVA01G03650, ONIVA07G07490, ONIVA09G05170, ONIVA04G02010, ONIVA08G07820, ONIVA08G05050, ONIVA03G31320, ONIVA03G38080, ONIVA01G06600, ONIVA06G09650, ONIVA07G22450, ONIVA08G05410, ONIVA11G05420, ONIVA09G00370,
ONIVA02G15080, ONIVA02G11460, ONIVA02G33710, ONIVA10G18460, ONIVA10G12680, ONIVA11G09870, ONIVA05G18310, ONIVA06G25100, ONIVA06G16810, ONIVA01G06290, ONIVA02G29320, ONIVA01G23170, ONIVA05G02550, ONIVA01G22160, ONIVA08G03380, ONIVA05G26240, ONIVA03G14960, ONIVA06G05610, ONIVA11G02140, ONIVA03G14940, ONIVA05G08520, ONIVA03G28450, ONIVA01G38750, ONIVA03G38600, ONIVA01G21790,
ONIVA01G12060, ONIVA09G11990, ONIVA06G21310, ONIVA03G18450, ONIVA08G06960, ONIVA09G07030, ONIVA03G08100, ONIVA05G09450, ONIVA12G07590, ONIVA09G01540, ONIVA03G16870, ONIVA01G00530, ONIVA03G10980, ONIVA10G05800, ONIVA01G10430, ONIVA03G40150, ONIVA04G16870, ONIVA02G37680, ONIVA01G45420, ONIVA06G29490, ONIVA01G46680, ONIVA08G03330, ONIVA11G15040, ONIVA11G19740, ONIVA03G27950,
ONIVA07G26200, ONIVA06G17990, ONIVA12G02560, ONIVA01G04680, ONIVA02G07960, ONIVA02G07250, ONIVA05G28730, ONIVA02G14720, ONIVA10G11170, ONIVA02G02230, ONIVA03G43350, ONIVA09G11060, ONIVA03G02700, ONIVA05G15640, ONIVA03G17380, ONIVA09G14430, ONIVA08G01620, ONIVA04G13570, ONIVA02G37570, ONIVA10G00710, ONIVA03G29940, ONIVA06G21420, ONIVA08G08420, ONIVA04G10500, ONIVA05G17370,
ONIVA02G32180, ONIVA03G39730, ONIVA02G39070, ONIVA10G11150, ONIVA03G30980, ONIVA08G12370, ONIVA07G08950, ONIVA02G31150, ONIVA02G11690, ONIVA09G01490, ONIVA01G49340, ONIVA11G12630, ONIVA01G07970, ONIVA02G01140, ONIVA01G21100, ONIVA01G28960, ONIVA11G05290, ONIVA03G11950, ONIVA04G03080, ONIVA06G12310, ONIVA04G17260, ONIVA10G14290, ONIVA10G18350, ONIVA02G35070, ONIVA03G20690,
ONIVA11G05080, ONIVA11G18970, ONIVA06G09630, ONIVA04G09420, ONIVA01G35860, ONIVA04G18750, ONIVA08G09110, ONIVA11G14840, ONIVA07G14550, ONIVA02G36720, ONIVA06G09720, ONIVA02G35800, ONIVA03G14260, ONIVA01G08390, ONIVA01G08740, ONIVA01G04490, ONIVA02G20200, ONIVA11G03600, ONIVA05G24780, ONIVA10G06580, ONIVA09G20400, ONIVA04G20760, ONIVA01G25560, ONIVA09G06480, ONIVA02G01540,
ONIVA06G22540, ONIVA11G07870, ONIVA06G14870, ONIVA01G40120, ONIVA07G24160, ONIVA09G19300, ONIVA02G36900, ONIVA11G10590, ONIVA04G09330, ONIVA08G04040, ONIVA05G00670, ONIVA03G06910, ONIVA03G38650, ONIVA12G15720, ONIVA04G27050, ONIVA03G33750, ONIVA06G14620, ONIVA05G18900, ONIVA12G09810, ONIVA02G29500, ONIVA03G39330, ONIVA03G18880, ONIVA02G29850, ONIVA03G27090, ONIVA04G29090,
ONIVA06G08460, ONIVA02G05840, ONIVA01G32610, ONIVA01G08830, ONIVA03G41140, ONIVA10G20500, ONIVA07G12120, ONIVA03G34570, ONIVA07G02270, ONIVA10G04750, ONIVA03G05970, ONIVA02G06560, ONIVA01G02160, ONIVA07G12790, ONIVA08G06130, ONIVA11G09140, ONIVA02G11520, ONIVA08G03140, ONIVA03G05100, ONIVA08G12080, ONIVA01G09060, ONIVA01G36370, ONIVA05G22640, ONIVA06G10820, ONIVA05G26710,
ONIVA12G11810, ONIVA05G20800, ONIVA02G39900, ONIVA01G25930, ONIVA03G02060, ONIVA05G13300, ONIVA10G21320, ONIVA08G04020, ONIVA09G01750, ONIVA06G19120, ONIVA05G06490, ONIVA05G14880, ONIVA02G20340, ONIVA12G01640, ONIVA02G07980, ONIVA01G30440, ONIVA05G16000, ONIVA09G04670, ONIVA04G08210, ONIVA01G47280, ONIVA12G18340, ONIVA07G17860, ONIVA05G15090, ONIVA04G10650, ONIVA03G07940,
ONIVA10G07940, ONIVA04G28660, ONIVA02G40820, ONIVA07G16890, ONIVA04G10080, ONIVA07G16640, ONIVA09G10230, ONIVA11G07910, ONIVA10G08270, ONIVA02G27800, ONIVA05G05590, ONIVA12G09220, ONIVA02G26970, ONIVA03G33410, ONIVA12G00750, ONIVA01G17760, ONIVA08G22070, ONIVA02G41010, ONIVA07G21570, ONIVA01G33510, ONIVA07G17560, ONIVA05G03870, ONIVA06G20840, ONIVA03G24090, ONIVA09G15010,
ONIVA11G07780, ONIVA04G22030, ONIVA08G25870, ONIVA05G04300, ONIVA02G23610, ONIVA03G04200, ONIVA11G17130, ONIVA02G24280, ONIVA08G07320, ONIVA12G00180, ONIVA04G05370, ONIVA08G23720, ONIVA11G00690, ONIVA04G03120, ONIVA03G04130, ONIVA11G09420, ONIVA02G24770, ONIVA02G14480, ONIVA01G34790, ONIVA11G01250, ONIVA08G04810, ONIVA06G17930, ONIVA02G17780, ONIVA03G19120, ONIVA04G10790,
ONIVA11G08100, ONIVA01G03950, ONIVA02G34650, ONIVA01G41660, ONIVA03G17250, ONIVA01G14340, ONIVA11G05010, ONIVA02G40690, ONIVA03G20710, ONIVA12G09070, ONIVA04G18660, ONIVA01G14180, ONIVA04G04770, ONIVA01G27210, ONIVA07G03340, ONIVA08G01930, ONIVA12G10680, ONIVA10G18010, EPlONIG00000001703, ONIVA01G46760, ONIVA01G11500, ONIVA02G17750, ONIVA03G09110, ONIVA12G16240, ONIVA01G32220,
ONIVA08G17450, ONIVA07G04230, ONIVA01G47080, ONIVA01G44660, ONIVA12G12860, ONIVA08G25440, ONIVA07G12020, ONIVA03G20080, ONIVA03G41860, ONIVA05G09440, ONIVA07G00130, ONIVA06G28360, ONIVA01G01480, ONIVA07G17450, ONIVA05G04610, ONIVA09G04550, ONIVA01G02570, ONIVA09G14300, ONIVA10G13900, ONIVA03G22370, ONIVA12G14130, ONIVA03G14110, ONIVA04G08060, ONIVA11G03510, ONIVA02G31230,
ONIVA06G21840, ONIVA03G17540, ONIVA02G37980, ONIVA09G01440, ONIVA03G05630, ONIVA10G08110, ONIVA11G20080, ONIVA08G16200, ONIVA03G32020, ONIVA06G18540, ONIVA07G00970, ONIVA12G17900, ONIVA05G19810, ONIVA02G13610, ONIVA03G37870, ONIVA08G13540, ONIVA02G24550, ONIVA10G21190, ONIVA07G23830, ONIVA05G23150, ONIVA01G09670, ONIVA03G01970, ONIVA09G18910, ONIVA08G23190, ONIVA02G13190,
ONIVA06G27810, ONIVA08G12500, ONIVA03G18070, ONIVA03G38580, ONIVA09G12640, ONIVA04G27510, ONIVA08G04420, ONIVA11G06010, ONIVA06G10740, ONIVA09G11580, ONIVA02G39180, ONIVA10G19480, ONIVA02G39290, ONIVA06G24130, ONIVA03G05330, ONIVA07G01710, ONIVA09G03150, ONIVA06G28970, ONIVA05G11190, ONIVA09G02000, ONIVA03G37370, ONIVA05G22680, ONIVA11G21940, ONIVA03G10460, ONIVA02G06490,
ONIVA03G38830, ONIVA09G02170, ONIVA02G40540, ONIVA04G11340, ONIVA02G39300, ONIVA12G12810, ONIVA04G16260, ONIVA05G19960, ONIVA03G35680, ONIVA05G03980, ONIVA06G14450, ONIVA01G41370, ONIVA01G06250, ONIVA01G15590, ONIVA01G03350, ONIVA08G22700, ONIVA01G45430, ONIVA03G38610, ONIVA05G19470, ONIVA08G00530, ONIVA01G24930, ONIVA03G06560, ONIVA04G01220, ONIVA08G12170, ONIVA09G09320,
ONIVA03G19420, ONIVA11G08150, ONIVA04G17900, ONIVA03G30520, ONIVA02G34010, ONIVA06G00710, ONIVA10G08550, ONIVA12G12610, ONIVA06G18500, ONIVA10G00980, ONIVA10G08560, ONIVA02G06110, ONIVA05G17190, ONIVA01G50850, ONIVA07G03800, ONIVA02G04630, ONIVA02G01830, ONIVA07G13620, ONIVA03G09010, ONIVA10G18180, ONIVA08G15410, ONIVA03G00640, ONIVA02G18300, ONIVA04G16630, ONIVA12G14800,
ONIVA04G06200, ONIVA02G10840, ONIVA04G25260, ONIVA12G16330, ONIVA07G25470, ONIVA03G18210, ONIVA03G08110, ONIVA08G23650, ONIVA02G38140, ONIVA08G16100, ONIVA09G10450, ONIVA01G19270, ONIVA09G09270, ONIVA06G25010, ONIVA05G26320, ONIVA08G22140, ONIVA07G16380, ONIVA05G17480, ONIVA02G25670, ONIVA03G35610, ONIVA03G12930, ONIVA03G43060, ONIVA02G37230, ONIVA01G18500, ONIVA07G18750,
ONIVA04G19290, ONIVA10G04070, ONIVA01G35360, ONIVA05G10140, ONIVA08G15540, ONIVA05G28390, ONIVA05G23790, ONIVA08G01630, ONIVA03G18850, ONIVA04G18220, ONIVA08G11950, ONIVA01G34400, ONIVA02G31480, ONIVA11G04030, ONIVA05G17850, ONIVA07G14340, ONIVA04G11920, ONIVA07G24430, ONIVA04G25960, ONIVA03G36360, ONIVA11G20030, ONIVA12G00220, ONIVA10G01680, ONIVA04G05560, ONIVA04G04430,
ONIVA01G40030, ONIVA12G01090, ONIVA09G02580, ONIVA07G05640, ONIVA02G24790, ONIVA04G09650, ONIVA02G26180, ONIVA02G17530, ONIVA02G04710, ONIVA02G14180, ONIVA03G12330, ONIVA06G07310, ONIVA06G04450, EPlONIG00000000883, ONIVA07G14480, ONIVA07G08780, ONIVA04G29950, ONIVA04G11120, ONIVA08G13490, ONIVA04G07160, ONIVA01G44190, ONIVA03G42980, ONIVA01G21030, ONIVA09G16760, ONIVA12G07510,
ONIVA10G21420, ONIVA10G02300, ONIVA03G38230, ONIVA01G15710, ONIVA06G23650, ONIVA04G27560, ONIVA05G00070, ONIVA11G04550, ONIVA06G08680, ONIVA03G11740, ONIVA06G26430, ONIVA08G21860, ONIVA02G23200, ONIVA06G12620, ONIVA08G26160, ONIVA12G13720, ONIVA07G05530, ONIVA07G17990, ONIVA05G25000, ONIVA06G26610, ONIVA02G08830, ONIVA05G03720, ONIVA05G29870, ONIVA12G08890, ONIVA02G25760,
ONIVA12G06360, ONIVA01G39390, ONIVA03G35510, ONIVA03G13680, ONIVA05G14670, ONIVA05G28660, ONIVA07G08220, ONIVA10G03940, ONIVA04G12750, ONIVA07G00260, ONIVA07G22360, ONIVA11G10100, ONIVA02G32940, ONIVA11G18360, ONIVA08G12650, ONIVA06G11490, ONIVA08G12150, ONIVA05G15460, ONIVA01G08530, ONIVA03G31580, ONIVA05G30060, ONIVA01G23640, ONIVA07G19370, ONIVA04G23090, ONIVA07G17830,
ONIVA06G18760, ONIVA04G18800, ONIVA01G12500, ONIVA02G19910, ONIVA02G37370, ONIVA10G20770, ONIVA03G35640, EPlONIG00000001402, ONIVA04G15470, ONIVA03G07580, ONIVA01G15330, ONIVA06G00970, ONIVA09G06260, ONIVA11G07060, ONIVA03G22220, ONIVA05G29290, ONIVA11G06650, ONIVA11G08180, ONIVA07G04550, ONIVA08G01660, ONIVA12G10890, ONIVA03G06700, ONIVA07G21070, ONIVA01G36750, ONIVA05G12510,
ONIVA05G20640, ONIVA10G09500, ONIVA08G16690, ONIVA02G33090, ONIVA08G02050, ONIVA03G37780, ONIVA06G27530, ONIVA05G02960, ONIVA01G14990, ONIVA01G10690, ONIVA11G17770, ONIVA01G15170, ONIVA10G14900, ONIVA11G02300, ONIVA01G50640, ONIVA09G01260, ONIVA10G12490, ONIVA11G14260, ONIVA10G15050, ONIVA02G12440, ONIVA11G09050, ONIVA11G16340, ONIVA11G19120, ONIVA05G10600, ONIVA06G26720,
ONIVA05G13110, ONIVA07G00760, ONIVA10G11000, ONIVA03G42640, ONIVA04G11140, ONIVA07G23700, ONIVA11G01040, ONIVA09G17800, ONIVA07G00610, ONIVA12G13660, ONIVA09G04200, ONIVA03G08570, ONIVA08G13440, ONIVA11G14360, ONIVA06G29730, ONIVA09G15480, ONIVA03G35770, ONIVA02G16220, ONIVA01G11060, ONIVA10G01250, ONIVA03G36950, ONIVA05G28070, ONIVA04G29450, ONIVA05G15250, ONIVA01G30870,
ONIVA05G23900, ONIVA01G21720, ONIVA05G14950, ONIVA03G30940, ONIVA03G09490, ONIVA02G30040, ONIVA08G01210, ONIVA01G38520, ONIVA03G31260, ONIVA02G13080, ONIVA02G12830, ONIVA02G22120, ONIVA01G02680, ONIVA08G16360, ONIVA11G21710, ONIVA06G07200, ONIVA06G03880, ONIVA03G34830, ONIVA10G14080, ONIVA11G14490, ONIVA02G25600, ONIVA10G01270, ONIVA02G03390, ONIVA03G08260, ONIVA01G37460,
ONIVA04G06950, ONIVA06G15060, ONIVA07G09350, ONIVA05G18700, ONIVA03G33770, ONIVA05G02700, ONIVA03G26420, ONIVA04G23860, ONIVA09G20300, ONIVA03G25970, ONIVA08G15170, ONIVA10G03190, ONIVA03G17800, ONIVA12G06990, ONIVA06G26270, ONIVA06G28870, ONIVA11G07820, ONIVA03G21130, ONIVA03G33250, ONIVA03G06490, ONIVA06G24750, ONIVA01G46490, ONIVA01G15140, ONIVA03G13170, ONIVA02G32450,
ONIVA01G12630, ONIVA03G14850, ONIVA04G16580, ONIVA01G48960, ONIVA03G19820, ONIVA10G17900, ONIVA08G01740, ONIVA05G13850, ONIVA02G07000, ONIVA01G18490, ONIVA05G19790, ONIVA05G11800, ONIVA01G51930, ONIVA08G13510, ONIVA10G18130, ONIVA06G07000, ONIVA10G08320, ONIVA03G22160, ONIVA01G17480, ONIVA01G16910, ONIVA06G06350, ONIVA04G19620, ONIVA02G25070, ONIVA03G11590, ONIVA10G19210,
ONIVA04G06210, ONIVA03G11520, ONIVA04G23030, ONIVA01G25680, ONIVA02G25370, ONIVA02G04320, ONIVA08G25510, ONIVA06G12230, ONIVA02G11000, ONIVA10G18220, ONIVA08G05940, ONIVA03G23250, ONIVA02G08540, ONIVA03G37700, ONIVA10G05060, ONIVA03G32870, ONIVA09G05400, ONIVA11G09900, ONIVA12G15040, ONIVA04G17640, ONIVA03G35170, ONIVA03G32950, ONIVA12G10910, ONIVA07G23610, ONIVA07G17230,
ONIVA06G02940, ONIVA08G22510, ONIVA01G24530, ONIVA11G11660, ONIVA01G35910, ONIVA09G17220, ONIVA09G14590, ONIVA11G06670, ONIVA12G09340, ONIVA04G20280, ONIVA11G13080, ONIVA12G01610, ONIVA04G02280, ONIVA02G10550, ONIVA11G20070, ONIVA01G36560, ONIVA02G30130, ONIVA03G17970, ONIVA03G25430, ONIVA09G07550, ONIVA04G06710, ONIVA03G22560, ONIVA11G12340, ONIVA06G05330, ONIVA08G08890,
ONIVA08G20460, ONIVA02G09230, ONIVA02G05790, ONIVA02G35270, ONIVA05G19170, ONIVA03G36340, ONIVA01G09980, ONIVA07G15210, ONIVA04G25320, ONIVA08G19050, ONIVA01G18090, ONIVA03G24820, ONIVA06G15570, ONIVA09G19560, ONIVA07G01190, ONIVA05G20390, ONIVA03G33030, ONIVA09G15460, ONIVA03G11880, ONIVA04G10920, ONIVA08G20810, ONIVA02G28460, ONIVA02G13090, ONIVA01G20840, ONIVA03G07590,
ONIVA09G00850, ONIVA06G16160, ONIVA01G25140, ONIVA03G20570, ONIVA02G26050, ONIVA03G40310, ONIVA05G07850, ONIVA01G10710, ONIVA05G02120, ONIVA02G36790, ONIVA01G45710, ONIVA04G09300, ONIVA03G43900, ONIVA04G28520, ONIVA09G11680, ONIVA05G03010, ONIVA04G17150, ONIVA03G05660, ONIVA10G05000, ONIVA07G14880, ONIVA05G00150, ONIVA01G36790, ONIVA03G18490, ONIVA09G08830, ONIVA02G09890,
ONIVA08G16740, ONIVA05G23670, ONIVA01G47070, ONIVA06G00240, ONIVA03G04380, ONIVA08G20880, ONIVA06G29540, ONIVA12G09020, ONIVA10G06440, ONIVA12G02600, ONIVA02G00220, ONIVA03G33370, ONIVA05G16680, ONIVA11G03040, ONIVA01G37750, ONIVA03G31510, ONIVA08G13000, ONIVA01G18880, ONIVA02G07850, ONIVA06G25320, ONIVA11G15680, ONIVA08G24740, ONIVA04G01450, ONIVA04G16060, ONIVA01G21670
